L-phenylalanine degradation in Comamonas serinivorans

Class: Amino-acid degradation. Proteins placed by automatic annotation (unreviewed entries).

Sub-pathway: acetoacetate and fumarate from L-phenylalanine
Step 1 of 6: phenylalanine 4-monooxygenase (EC 1.14.16.1). Genes: CCO03_05655 (A0A1Y0ELR5)
  (6R)-L-erythro-5,6,7,8-tetrahydrobiopterin + L-phenylalanine + O2 = (4aS,6R)-4a-hydroxy-L-erythro-5,6,7,8-tetrahydrobiopterin + L-tyrosine [RHEA:20273]

Not placed at a step:
Other members. Genes: CCO03_12710 (A0A1Y0EP65)
